Pentose phosphate pathway in Methanocella conradii HZ254
Subsystem of KBase model GCF_000251105.1, a genome-scale metabolic model of Methanocella conradii HZ254. It holds 8 reactions and 8 genes.
The model file names no subsystems; reactions are grouped by the subsystem or pathway that their identifiers have in BiGG, VMH, KEGG or MetaCyc, so a group may be only a fragment of its pathway.

1. ATP:D-ribose 5-phosphotransferase, EC 2.7.1.15
   ATP + D-Ribose <-> ADP + H+ + ribose-5-phosphate  (cytosol)
   Genes: MTC_RS10530 and MTC_RS05205

2. D-ribose-5-phosphate aldose-ketose-isomerase, EC 5.3.1.6
   ribose-5-phosphate <-> D-Ribulose5-phosphate  (cytosol)
   Genes: rpiA [MTC_RS04090]

3. D-arabino-hex-3-ulose-6-phosphate formaldehyde-lyase (D-ribulose-5-phosphate-forming), EC 4.1.2.43
   Formaldehyde + D-Ribulose5-phosphate <-> D-arabino-6-Phospho-hex-3-ulose  (cytosol)
   Genes: hxlA [MTC_RS07025] and MTC_RS01915

4. ATP:D-ribose-5-phosphate diphosphotransferase, EC 2.7.6.1
   ATP + ribose-5-phosphate <-> AMP + H+ + PRPP  (cytosol)
   Genes: MTC_RS00285 and MTC_RS06215

5. 2-deoxy-D-ribose-5-phosphate acetaldehyde-lyase (D-glyceraldehyde-3-phosphate-forming), EC 4.1.2.4
   deoxyribose-5-phosphate <-> Acetaldehyde + Glyceraldehyde3-phosphate  (cytosol)
   Genes: deoC [MTC_RS00670]

6. Sedoheptulose-7-phosphate:D-glyceraldehyde-3-phosphate glycolaldehyde transferase, EC 2.2.1.1
   Glyceraldehyde3-phosphate + Sedoheptulose7-phosphate -> ribose-5-phosphate + D-Xylulose5-phosphate  (cytosol)

7. D-Ribulose-5-phosphate 3-epimerase, EC 5.1.3.1
   D-Xylulose5-phosphate -> D-Ribulose5-phosphate  (cytosol)

8. Deoxyribokinase, EC 2.7.1.15
   ADP + H+ + deoxyribose-5-phosphate <-> ATP + Thyminose  (cytosol)
   Genes: MTC_RS10530 and MTC_RS05205

Genes: rpiA, MTC_RS10530, MTC_RS05205, hxlA, MTC_RS01915, deoC, MTC_RS00285, MTC_RS06215